Pathway: Glycolysis / Gluconeogenesis - Geobacillus icigianus
KEGG pathway gic00010
Organism: Geobacillus icigianus (Prokaryotes > Bacteria > Bacilli > Geobacillus)
The steps and any description are KEGG's general ones. This genome's genes are matched to them by orthology.
Only part of this genome's gene assignments is listed here.
Class: Metabolism > Carbohydrate metabolism

Glycolysis is the process of converting glucose into pyruvate and generating small amounts of ATP (energy) and NADH (reducing power). It is a central pathway that produces important precursor metabolites: six-carbon compounds of glucose-6P and fructose-6P and three-carbon compounds of glycerone-P, glyceraldehyde-3P, glycerate-3P, phosphoenolpyruvate, and pyruvate. Acetyl-CoA, another important precursor metabolite, is produced by oxidative decarboxylation of pyruvate. When the enzyme genes of this pathway are examined in completely sequenced genomes, the reaction steps of three-carbon compounds from glycerone-P to pyruvate form a conserved core module, which is found in almost all organisms and which sometimes contains operon structures in bacterial genomes. Gluconeogenesis is a synthesis pathway of glucose from noncarbohydrate precursors. It is essentially a reversal of glycolysis with minor variations of alternative paths.

Glycolysis, core module involving three-carbon compounds (module M00002, complete in this genome):
(1) Glycerone phosphate <=> D-Glyceraldehyde 3-phosphate. D-Glyceraldehyde 3-phosphate <=> Glycerone phosphate (R01015, EC 5.3.1.1). Catalysed by triosephosphate isomerase (TIM): tpiA (ACPVTF_16675).
(2) D-Glyceraldehyde 3-phosphate <=> 3-Phospho-D-glyceroyl phosphate. D-Glyceraldehyde 3-phosphate + Orthophosphate + NAD+ <=> 3-Phospho-D-glyceroyl phosphate + NADH + H+ (R01061, EC 1.2.1.12). Catalysed by glyceraldehyde 3-phosphate dehydrogenase (phosphorylating): gap (ACPVTF_16685).
(3) 3-Phospho-D-glyceroyl phosphate <=> 3-Phospho-D-glycerate. ATP + 3-Phospho-D-glycerate <=> ADP + 3-Phospho-D-glyceroyl phosphate (R01512, EC 2.7.2.3). Catalysed by phosphoglycerate kinase: ACPVTF_16680.
(4) 3-Phospho-D-glycerate <=> 2-Phospho-D-glycerate. 2-Phospho-D-glycerate <=> 3-Phospho-D-glycerate (R01518, EC 5.4.2.12). Catalysed by 2,3-bisphosphoglycerate-independent phosphoglycerate mutase: gpmI (ACPVTF_16670).
(5) 2-Phospho-D-glycerate <=> Phosphoenolpyruvate. 2-Phospho-D-glycerate <=> Phosphoenolpyruvate + H2O (R00658, EC 4.2.1.11). Catalysed by enolase 1/2/3: eno (ACPVTF_16665).
(6) Phosphoenolpyruvate => Pyruvate. ATP + Pyruvate <=> ADP + Phosphoenolpyruvate (R00200, EC 2.7.1.40). Catalysed by pyruvate kinase: pyk (ACPVTF_14060).

Further reactions:
- D-Fructose 6-phosphate => D-Fructose 1,6-bisphosphate. ATP + D-Fructose 6-phosphate <=> ADP + D-Fructose 1,6-bisphosphate (R00756, EC 2.7.1.11). Catalysed by 6-phosphofructokinase 1: pfkA (ACPVTF_14065).
- D-Fructose 1,6-bisphosphate => D-Fructose 6-phosphate. D-Fructose 1,6-bisphosphate + H2O <=> D-Fructose 6-phosphate + Orthophosphate (R00762, EC 3.1.3.11). Catalysed by fructose-1,6-bisphosphatase II: glpX (ACPVTF_18340).
- Pyruvate + Thiamin diphosphate => 2-(alpha-Hydroxyethyl)thiamine diphosphate. Pyruvate + Thiamin diphosphate <=> 2-(alpha-Hydroxyethyl)thiamine diphosphate + CO2 (R00014, EC 1.2.4.1). Catalysed by pyruvate dehydrogenase E1 component subunit alpha: pdhA (ACPVTF_06025).
- 2-(alpha-Hydroxyethyl)thiamine diphosphate + Enzyme N6-(lipoyl)lysine <=> [Dihydrolipoyllysine-residue acetyltransferase] S-acetyldihydrolipoyllysine + Thiamin diphosphate (R03270, EC 1.2.4.1). Catalysed by pyruvate dehydrogenase E1 component subunit alpha: pdhA.
- Enzyme N6-(dihydrolipoyl)lysine <=> Enzyme N6-(lipoyl)lysine. Enzyme N6-(dihydrolipoyl)lysine + NAD+ <=> Enzyme N6-(lipoyl)lysine + NADH + H+ (R07618, EC 1.8.1.4). Catalysed by dihydrolipoyl dehydrogenase: lpdA (ACPVTF_06040), lpdA (ACPVTF_12170).
- Acetaldehyde <=> Acetate. Acetaldehyde + NADP+ + H2O <=> Acetate + NADPH + H+ (R00711, EC 1.2.1.-). Catalysed by aldehyde dehydrogenase: adh (ACPVTF_17530).
- D-Glucose => alpha-D-Glucose 6-phosphate. Protein N(pi)-phospho-L-histidine + D-Glucose <=> Protein histidine + alpha-D-Glucose 6-phosphate (R02738, EC 2.7.1.199). Catalysed by glucose PTS system EIICBA or EIICB component: ptsG (ACPVTF_05785).

Modules complete in this genome:
- Glycolysis, core module involving three-carbon compounds (M00002)
